Path2Models BMID000000141038: Carbon fixation in photosynthetic organisms
Organism: Frankia symbiont subsp. Datisca glomerata
22 reactions and 33 genes.
The model assigns no subsystems; reactions are grouped by the KEGG pathway of their KEGG reaction, so a group may be only a fragment of its pathway. Arrows are two-way because the pipeline did not curate directions.

1. D-fructose-1,6-bisphosphate D-glyceraldehyde-3-phosphate-lyase (glycerone-phosphate-forming) (MNXR2184_i), EC 4.1.2.13
   D-fructofuranose 1,6-bisphosphate(4-) ⇌ D-glyceraldehyde 3-phosphate + glycerone phosphate  (intracellular)
   Genes: FsymDg_0609 or MetaCyc_GHLT_620_MONOMER

2. D-glyceraldehyde-3-phosphate:NAD+ oxidoreductase (phosphorylating) (MNXR2549_i), EC 1.2.1.12, 1.2.1.13, 1.2.1.59
   H(+) + NADH(2-) + 3-phosphonato-D-glyceroyl phosphate(4-) ⇌ D-glyceraldehyde 3-phosphate + NAD(+) + phosphate  (intracellular)
   Genes: FsymDg_1697 or MetaCyc_GHLT_1716_MONOMER

3. D-glyceraldehyde-3-phosphate aldose-ketose-isomerase (MNXR5115_i), EC 5.3.1.1
   glycerone phosphate ⇌ D-glyceraldehyde 3-phosphate  (intracellular)
   Genes: FsymDg_1699 or MetaCyc_GHLT_1718_MONOMER

4. Sedoheptulose-7-phosphate:D-glyceraldehyde-3-phosphate glycolaldehyde transferase (MNXR56324_i), EC 2.2.1.1
   sedoheptulose 7-phosphate(2-) + D-glyceraldehyde 3-phosphate ⇌ D-xylulose 5-phosphate(2-) + D-ribose 5-phosphate  (intracellular)
   Genes: FsymDg_1639 or FsymDg_2441 or MetaCyc_GHLT_2456_MONOMER

5. D-ribose-5-phosphate aldose-ketose-isomerase (MNXR55894_i), EC 5.3.1.20, 5.3.1.6
   D-ribulose 5-phosphate(2-) ⇌ D-ribose 5-phosphate  (intracellular)
   Genes: FsymDg_1500 or FsymDg_1902 or MetaCyc_GHLT_1516_MONOMER

6. D-Ribulose-5-phosphate 3-epimerase (MNXR4653_i), EC 5.1.3.1
   D-xylulose 5-phosphate(2-) ⇌ D-ribulose 5-phosphate(2-)  (intracellular)
   Genes: FsymDg_3301 or MetaCyc_GHLT_3328_MONOMER

7. D-Fructose 6-phosphate:D-glyceraldehyde-3-phosphate glycolaldehyde transferase (MNXR35646_i), EC 2.2.1.1
   D-xylulose 5-phosphate(2-) + D-erythrose 4-phosphate(2-) ⇌ D-glyceraldehyde 3-phosphate + beta-D-fructofuranose 6-phosphate(2-)  (intracellular)
   Genes: FsymDg_1639 or FsymDg_2441 or MetaCyc_GHLT_2456_MONOMER

8. D-glyceraldehyde-3-phosphate:NADP+ oxidoreductase (phosphorylating) (MNXR2550_i), EC 1.2.1.13, 1.2.1.59
   H(+) + 3-phosphonato-D-glyceroyl phosphate(4-) + NADPH ⇌ NADP(+) + D-glyceraldehyde 3-phosphate + phosphate  (intracellular)
   Genes: FsymDg_1697

9. D-Xylulose 5-phosphate D-glyceraldehyde-3-phosphate-lyase (adding phosphate; acetyl-phosphate-forming) (MNXR5894_i), EC 4.1.2.22, 4.1.2.9
   H2O + acetyl phosphate(2-) + D-glyceraldehyde 3-phosphate ⇌ D-xylulose 5-phosphate(2-) + phosphate  (intracellular)
   Genes: MetaCyc_GHLT_3654_MONOMER

10. (S)-malate:NADP+ oxidoreductase (MNXR3468_i), EC 1.1.1.299, 1.1.1.82
   H(+) + oxaloacetate + NADPH ⇌ NADP(+) + (S)-malate  (intracellular)
   Genes: FsymDg_3885 or MetaCyc_GHLT_3916_MONOMER

11. (S)-malate:NAD+ oxidoreductase (MNXR3464_i), EC 1.1.1.299, 1.1.1.37, 1.1.1.38
   H(+) + NADH(2-) + oxaloacetate ⇌ NAD(+) + (S)-malate  (intracellular)
   Genes: FsymDg_3885

12. (S)-malate:NAD+ oxidoreductase (decarboxylating) (MNXR3470_i), EC 1.1.1.38, 1.1.1.39, 1.1.1.40, 4.1.1.3
   NAD(+) + (S)-malate ⇌ NADH(2-) + CO(2) + pyruvate  (intracellular)
   Genes: FsymDg_0985 or FsymDg_1436 or MetaCyc_GHLT_3916_MONOMER

13. ATP:oxaloacetate carboxy-lyase (transphosphorylating;phosphoenolpyruvate-forming) (MNXR4383_i), EC 4.1.1.49
   CO(2) + ADP + phosphoenolpyruvate ⇌ ATP + oxaloacetate  (intracellular)
   Genes: FsymDg_0785

14. phosphate:oxaloacetate carboxy-lyase (adding phosphate;phosphoenolpyruvate-forming) (MNXR4381_i), EC 4.1.1.31
   H(+) + oxaloacetate + phosphate ⇌ CO(2) + H2O + phosphoenolpyruvate  (intracellular)
   Genes: FsymDg_0785

15. (S)-Malate:NADP+ oxidoreductase(oxaloacetate-decarboxylating) (MNXR3471_i), EC 1.1.1.38, 1.1.1.39, 1.1.1.40, 4.1.1.3
   CO(2) + pyruvate + NADPH ⇌ NADP(+) + (S)-malate  (intracellular)
   Genes: MetaCyc_GHLT_3916_MONOMER

16. ATP:pyruvate,phosphate phosphotransferase (MNXR4389_i), EC 2.7.9.1
   pyruvate + ATP + phosphate ⇌ H(+) + diphosphate(3-) + AMP + phosphoenolpyruvate  (intracellular)
   Genes: FsymDg_0020 or FsymDg_1637 or MetaCyc_GHLT_21_MONOMER or MetaCyc_GHLT_1656_MONOMER

17. L-Aspartate:2-oxoglutarate aminotransferase (MNXR32641_i), EC 2.6.1.1
   oxaloacetate + L-glutamate ⇌ 2-oxoglutarate + L-aspartate(1-)  (intracellular)
   Genes: MetaCyc_GHLT_4010_MONOMER or MetaCyc_GHLT_4503_MONOMER

18. L-Alanine:2-oxoglutarate aminotransferase (MNXR32635_i), EC 2.6.1.2
   pyruvate + L-glutamate ⇌ 2-oxoglutarate + L-alanine zwitterion  (intracellular)
   Genes: FsymDg_4467

19. D-Fructose-1,6-bisphosphate 1-phosphohydrolase (MNXR39683_i), EC 3.1.3.11
   H2O + D-fructofuranose 1,6-bisphosphate(4-) ⇌ beta-D-fructofuranose 6-phosphate(2-) + phosphate  (intracellular)
   Genes: FsymDg_0803 or FsymDg_3146 or FsymDg_4192 or MetaCyc_GHLT_818_MONOMER

20. D-fructose-6-phosphate D-erythrose-4-phosphate-lyase (adding phosphate; acetyl-phosphate-forming) (MNXR37112_i), EC 4.1.2.22, 4.1.2.9
   H2O + D-erythrose 4-phosphate(2-) + acetyl phosphate(2-) ⇌ beta-D-fructofuranose 6-phosphate(2-) + phosphate  (intracellular)
   Genes: MetaCyc_GHLT_3654_MONOMER

21. Sedoheptulose 1,7-bisphosphate D-glyceraldehyde-3-phosphate-lyase (MNXR2186_i), EC 4.1.2.-, 4.1.2.13
   D-erythrose 4-phosphate(2-) + glycerone phosphate ⇌ sedoheptulose 1,7-bisphosphate(4-)  (intracellular)
   Genes: FsymDg_0609

22. ATP:3-phospho-D-glycerate 1-phosphotransferase (MNXR4189_i), EC 2.7.2.3
   3-phosphonato-D-glyceroyl phosphate(4-) + ADP ⇌ 3-phospho-D-glycerate + ATP  (intracellular)
   Genes: FsymDg_1698 or MetaCyc_GHLT_1717_MONOMER

Genes: FsymDg_0609, MetaCyc_GHLT_620_MONOMER, FsymDg_1697, MetaCyc_GHLT_1716_MONOMER, FsymDg_1699, MetaCyc_GHLT_1718_MONOMER, FsymDg_0803, FsymDg_3146, FsymDg_4192, MetaCyc_GHLT_818_MONOMER, FsymDg_1698, MetaCyc_GHLT_1717_MONOMER, FsymDg_3885, FsymDg_1639, FsymDg_2441, MetaCyc_GHLT_2456_MONOMER, FsymDg_1500, FsymDg_1902, MetaCyc_GHLT_1516_MONOMER, FsymDg_3301, MetaCyc_GHLT_3328_MONOMER, FsymDg_4467, FsymDg_0020, FsymDg_1637, MetaCyc_GHLT_21_MONOMER, MetaCyc_GHLT_1656_MONOMER, FsymDg_0985, FsymDg_1436, MetaCyc_GHLT_3916_MONOMER, FsymDg_0785, MetaCyc_GHLT_3654_MONOMER, MetaCyc_GHLT_4010_MONOMER, MetaCyc_GHLT_4503_MONOMER